Type VIII secretion system in Rouxiella chamberiensis DSM 28324

Genome GCF_026967475.1 (Gammaproteobacteria); 3 of 4 orthologous groups present.

- CsgA, Curli fimbriae curlin subunit, CsgA/CsgB family (COG6058): O1V66_RS07930 (WP_269128246.1, 135 aa), O1V66_RS07935 (WP_052673407.1, 155 aa)
- CsgC, Type VIII secretion (curli biogenesis) periplasmic factor CsgC (COG6059): O1V66_RS07925 (WP_045047710.1, 107 aa)
- CsgF, Type VIII secretion (curli biogenesis) assembly factor CsgF (COG6061): O1V66_RS07950 (WP_152623615.1, 134 aa)
Not found in this genome: CsgE (COG6060)
